Leucopelargonidin and leucocyanidin biosynthesis

Organism: Zoysia japonica
Source: Plant Reactome R-ZJA-1119415

Inferred computationally, by protein orthology, from the curated rice pathway; names of forms and residue numbers follow that pathway's proteins.

Parent pathway: Secondary metabolism

Steps (the source gives no order):

Step 1: dihydrokaempferol + NADPH + H+ + O2 -> dihydroquercetin + NADP+ + H2O
Inputs: dihydrokaempferol + NADPH + H+ + O2
Outputs: dihydroquercetin + NADP+ + H2O
Compartment: cytosol
Enzyme or catalyst: Homologues of flavonoid-3-hydroxylase (LOC_OS10G16974.1), flavonoid 3'-monooxygenase activity (EC 1.14.14.82)
Where:
  dihydroquercetin = (+)-taxifolin
  Homologues of flavonoid-3-hydroxylase (LOC_OS10G16974.1) = any of Zjn_sc00039.1.g02700.1.am.mk, Zjn_sc00136.1.g00270.1.am.mkhc, Zjn_sc00073.1.g00190.1.am.mk, Zjn_sc00002.1.g00600.1.sm.mk

Step 2: eriodictyol+O2+alpha-ketoglutarate->dihydroquercetin+CO2+succinate
Inputs: eriodictyol + O2 + 2OG
Outputs: dihydroquercetin + CO2 + SUCCA
Compartment: cytosol
Enzyme or catalyst: Zjn_sc00023.1.g05630.1.am.mk, flavanone 3-dioxygenase activity (EC 1.14.11.9)
Where:
  2OG = 2-oxoglutarate(2-)
  SUCCA = succinate(2-)

Members (5): Zjn_sc00002.1.g00600.1.sm.mk, Zjn_sc00023.1.g05630.1.am.mk, Zjn_sc00039.1.g02700.1.am.mk, Zjn_sc00073.1.g00190.1.am.mk, Zjn_sc00136.1.g00270.1.am.mkhc